# Tryptophan metabolism - Secundilactobacillus malefermentans
KEGG pathway lmae00380
Organism: Secundilactobacillus malefermentans (Prokaryotes > Bacteria > Bacilli > Secundilactobacillus)
Genes are placed on KEGG's reference pathway by orthology. The organism may not use every step.
Only part of this genome's gene assignments is listed here.
Class: Metabolism > Amino acid metabolism

Reactions
- (Indol-3-yl)acetamide => Indole-3-acetate. (Indol-3-yl)acetamide + H2O <=> Indole-3-acetate + Ammonia (R03096, EC 3.5.1.4). Catalysed by amidase: FGL90_00940.
- 2-Oxoadipate => Glutaryl-CoA. 2-Oxoadipate + CoA + NAD+ <=> Glutaryl-CoA + CO2 + NADH + H+ (R01933, EC 1.2.1.-). Catalysed by dihydrolipoyl dehydrogenase: lpdA (FGL90_00785).
- Acetoacetyl-CoA => Acetyl-CoA. 2 Acetyl-CoA <=> CoA + Acetoacetyl-CoA (R00238, EC 2.3.1.9). Catalysed by acetyl-CoA C-acetyltransferase: FGL90_04935, FGL90_07890.
